A KEGG organism pathway
Organism: Parascardovia denticolens (Prokaryotes > Bacteria > Actinomycetota > Parascardovia)
Projected from a reference pathway through KEGG orthologs, so not all of it need apply to this organism.

[Reactions]
  Nicotinate D-ribonucleotide <=> Deamino-NAD+. ATP + Nicotinate D-ribonucleotide <=> Diphosphate + Deamino-NAD+ (R03005, EC 2.7.7.18). Catalysed by nicotinate-nucleotide adenylyltransferase: PSDT_0525.
  Deamino-NAD+ => NAD+. ATP + Deamino-NAD+ + L-Glutamine + H2O <=> AMP + Diphosphate + NAD+ + L-Glutamate (R00257, EC 6.3.5.1). Catalysed by NAD+ synthase (glutamine-hydrolysing): PSDT_0759.
  Nicotinate D-ribonucleotide <=> Nicotinate. Nicotinate D-ribonucleotide + Diphosphate + ADP + Orthophosphate <=> Nicotinate + 5-Phospho-alpha-D-ribose 1-diphosphate + ATP + H2O + H+ (R01724, EC 6.3.4.21). Catalysed by nicotinate phosphoribosyltransferase: PSDT_0273.
  Nicotinamide => Nicotinate. Nicotinamide + H2O <=> Nicotinate + Ammonia (R01268, EC 3.5.1.19). Catalysed by nicotinamidase/pyrazinamidase: PSDT_0750.
  Nicotinamide D-ribonucleotide <=> NAD+. ATP + Nicotinamide D-ribonucleotide <=> Diphosphate + NAD+ (R00137, EC 2.7.7.18). Catalysed by nicotinate-nucleotide adenylyltransferase: PSDT_0525.
  NAD+ => NADP+. ATP + NAD+ <=> ADP + NADP+ (R00104, EC 2.7.1.23). Catalysed by NAD+ kinase: PSDT_0522.
  NAD+ => Nicotinamide. NAD+ + Histone N6-acetyl-L-lysine + H2O <=> Nicotinamide + Histone-L-lysine + O-Acetyl-ADP-ribose + H+ (R10633, EC 2.3.1.286). Catalysed by NAD-dependent protein deacetylase/lipoamidase: PSDT_0083.
  NAD+ => Nicotinamide. NAD+ + Protein N6-acetyl-L-lysine + H2O <=> Nicotinamide + Protein lysine + O-Acetyl-ADP-ribose + H+ (R10634, EC 2.3.1.286). Catalysed by NAD-dependent protein deacetylase/lipoamidase: PSDT_0083.

The pathway described above: Nicotinate and nicotinamide metabolism - Parascardovia denticolens
KEGG pathway pdo00760
Class: Metabolism > Metabolism of cofactors and vitamins
